Enzyme classification > EC_2 transferases > EC_2.1 transferase transferring one-carbon group
Cucumis sativus L., MapMan bin assignment (PLAZA 5.0)

Identifier: 50.2.1
Parent bin: Enzyme classification > EC_2 transferases

Genes assigned to this bin (32):
CsaV3_3G027790, CsaV3_3G004020, CsaV3_7G003180, CsaV3_4G005540, CsaV3_7G001390, CsaV3_7G025280, CsaV3_2G026260, CsaV3_6G046490, CsaV3_5G010870, CsaV3_7G025290, CsaV3_7G003200, CsaV3_3G004010, CsaV3_6G046500, CsaV3_3G004000, CsaV3_7G001400, CsaV3_3G000680, CsaV3_5G020180, CsaV3_6G046470, CsaV3_6G046510, CsaV3_2G034540, CsaV3_7G003190, CsaV3_5G011240, CsaV3_5G011260, CsaV3_7G001380, CsaV3_6G046520,
CsaV3_7G025300, CsaV3_3G004030, CsaV3_7G002430, CsaV3_6G046540, CsaV3_7G001370, CsaV3_6G013080, CsaV3_3G002320
